Histidine metabolism in Bacteroides ihuae Marseille P2824
Subsystem of EMBL GEMs Bacteroides ihuae Marseille P2824, a genome-scale metabolic model of Bacteroides ihuae Marseille P2824. It holds 12 reactions and 11 genes.
The model file names no subsystems; reactions are grouped by the subsystem or pathway that their identifiers have in BiGG, VMH, KEGG or MetaCyc, so a group may be only a fragment of its pathway.

1. Phosphoribosylpyrophosphate synthetase (PRPPS), EC 2.7.6.1
   ATP + Alpha-D-Ribose 5-phosphate <-> AMP + H+ + 5-Phospho-alpha-D-ribose 1-diphosphate  (cytosol)
   Genes: WP_071146311.1

2. ATP phosphoribosyltransferase (ATPPRT), EC 2.4.2.17
   ATP + 5-Phospho-alpha-D-ribose 1-diphosphate -> Diphosphate + 1-(5-Phosphoribosyl)-ATP  (cytosol)
   Genes: WP_071145123.1

3. Phosphoribosyl-ATP pyrophosphatase (PRATPP), EC 3.6.1.31
   H2O + 1-(5-Phosphoribosyl)-ATP -> H+ + Diphosphate + 1-(5-Phosphoribosyl)-AMP  (cytosol)
   Genes: WP_071145839.1

4. Phosphoribosyl-AMP cyclohydrolase (PRAMPC), EC 3.5.4.19
   H2O + 1-(5-Phosphoribosyl)-AMP -> 1-(5-Phosphoribosyl)-5-[(5-phosphoribosylamino)methylideneamino]imidazole-4-carboxamide  (cytosol)
   Genes: WP_071145839.1

5. 1-(5-phosphoribosyl)-5-[(5-phosphoribosylamino)methylideneamino)imidazole-4-carboxamide isomerase (PRMICI), EC 5.3.1.16
   1-(5-Phosphoribosyl)-5-[(5-phosphoribosylamino)methylideneamino]imidazole-4-carboxamide <-> 5-[(5-phospho-1-deoxyribulos-1-ylamino)methylideneamino]-1-(5-phosphoribosyl)imidazole-4-carboxamide  (cytosol)
   Genes: WP_071145244.1

6. Imidazole-glycerol-3-phosphate synthase (IG3PS), EC 4.1.3.-
   L-Glutamine + 5-[(5-phospho-1-deoxyribulos-1-ylamino)methylideneamino]-1-(5-phosphoribosyl)imidazole-4-carboxamide -> 5-Amino-1-(5-Phospho-D-ribosyl)imidazole-4-carboxamide + D-erythro-1-(Imidazol-4-yl)glycerol 3-phosphate + L-Glutamate + H+  (cytosol)
   Genes: WP_071145243.1

7. Imidazoleglycerol-phosphate dehydratase (IGPDH), EC 4.2.1.19
   D-erythro-1-(Imidazol-4-yl)glycerol 3-phosphate -> H2O + 3-(Imidazol-4-yl)-2-oxopropyl phosphate  (cytosol)
   Genes: WP_071145120.1

8. Histidinol-phosphate transaminase (HSTPT), EC 2.6.1.9
   L-Glutamate + 3-(Imidazol-4-yl)-2-oxopropyl phosphate -> 2-Oxoglutarate + L-Histidinol phosphate  (cytosol)
   Genes: WP_071145121.1

9. Histidinol-phosphatase (HISTP), EC 3.1.3.15
   H2O + L-Histidinol phosphate -> L-Histidinol + Phosphate  (cytosol)
   Genes: WP_071145120.1 or WP_071145289.1 or WP_071146838.1

10. Histidinol dehydrogenase (HISTD), EC 1.1.1.23
   H2O + L-Histidinol + 2 Nicotinamide adenine dinucleotide -> 3 H+ + L-Histidine + 2 Nicotinamide adenine dinucleotide - reduced  (cytosol)
   Genes: WP_071145122.1

11. Histidase r (HISDr), EC 4.3.1.3
   L-Histidine -> Ammonium + Urocanate  (cytosol)
   Genes: WP_071147636.1

12. Urocanase (URCN), EC 4.2.1.49
   H2O + Urocanate -> 4-Imidazolone-5-propanoate  (cytosol)

Genes: WP_071145123.1, WP_071147636.1, WP_071145122.1, WP_071145120.1, WP_071145289.1, WP_071146838.1, WP_071145121.1, WP_071145243.1, WP_071145839.1, WP_071145244.1, WP_071146311.1